# Bacillus pumilus EB68

Carbohydrate-active enzymes of this genome, by CAZy family (locus or protein name [GenBank protein]).
Taxonomy ID: 1408
Lineage: cellular organisms; Bacteria; Bacillati; Bacillota; Bacilli; Caryophanales; Bacillaceae; Bacillus
Glycoside Hydrolases (GH) in 34 proteins; GlycosylTransferases (GT) in 32 proteins; Polysaccharide Lyases (PL) in 2 proteins; Carbohydrate Esterases (CE) in 10 proteins; Carbohydrate-Binding Modules (CBM) in 15 proteins

GH1 (6): R0I01_12155 [WOP20784.1]; R0I01_11840 [WOP20727.1]; R0I01_11715 [WOP20704.1]; R0I01_04695 [WOP23635.1]; R0I01_12250 (BglA) [WOP23707.1]; R0I01_14020 [WOP21083.1]
GH3 (1): R0I01_13700 [WOP23717.1]
GH4 (4): R0I01_16115 [WOP21447.1]; R0I01_02825 [WOP22402.1]; R0I01_16145 [WOP21453.1]; R0I01_11515 [WOP20667.1]
GH5 (1): R0I01_02000 [WOP22253.1]
GH9+CBM3 (1): R0I01_01985 [WOP23615.1]
GH10 (1): R0I01_01995 [WOP22252.1]
GH11 (1): R0I01_03230 [WOP22476.1]
GH13 (1): R0I01_16430 (TreC) [WOP21504.1]
GH16 (1): R0I01_15295 [WOP21307.1]
GH23 (2): R0I01_18315 [WOP21830.1]; R0I01_03320 [WOP22493.1]
GH28 (1): R0I01_09090 [WOP23512.1]
GH30 (1): R0I01_02810 [WOP22400.1]
GH32 (1): R0I01_11270 [WOP20623.1]
GH38 (1): R0I01_14040 (MngB) [WOP21087.1]
GH42 (1): R0I01_12075 [WOP20770.1]
GH43+CBM6 (1): R0I01_02815 [WOP23623.1]
GH43+CBM91 (1): R0I01_03250 [WOP22479.1]
GH48 (1): R0I01_01990 [WOP22251.1]
GH51 (1): R0I01_06710 [WOP23116.1]
GH53 (1): R0I01_12070 [WOP20769.1]
GH73 (1): R0I01_10265 [WOP20434.1]
GH105 (1): R0I01_07460 [WOP23249.1]
GH126 (1): R0I01_14920 [WOP21248.1]
GH171 (1): R0I01_13695 [WOP21031.1]
GT1 (1): R0I01_09660 [WOP20327.1]
GT2 (12): R0I01_10145 [WOP20415.1]; R0I01_10360 [WOP20450.1]; R0I01_11245 [WOP20618.1]; R0I01_11200 [WOP20609.1]; R0I01_03580 [WOP22536.1]; R0I01_09555 [WOP23593.1]; R0I01_16785 [WOP21571.1]; R0I01_16200 [WOP21462.1]; R0I01_16230 [WOP21468.1]; R0I01_14935 [WOP21251.1]; R0I01_09570 [WOP20313.1]; R0I01_07620 [WOP23278.1]
GT4 (5): R0I01_10170 [WOP20420.1]; R0I01_09565 [WOP20312.1]; R0I01_09575 [WOP20314.1]; R0I01_10140 [WOP23689.1]; R0I01_03990 (BshA) [WOP22608.1]
GT26 (1): R0I01_10255 [WOP20432.1]
GT28 (2): R0I01_01255 (MurG) [WOP22117.1]; R0I01_03740 [WOP22566.1]
GT51 (4): R0I01_10995 [WOP20570.1]; R0I01_03925 [WOP22597.1]; R0I01_17645 [WOP21706.1]; R0I01_08345 [WOP23382.1]
GT119 (3): R0I01_01060 (FtsW) [WOP22082.1]; R0I01_01250 (SpovE) [WOP22116.1]; R0I01_11325 [WOP20634.1]
GT122 (1): R0I01_09560 [WOP20311.1]
GTnc (3): R0I01_16205 [WOP21463.1]; R0I01_11165 [WOP20602.1]; R0I01_16195 [WOP21461.1]
PL1 (1): R0I01_11580 [WOP23700.1]
PL9 (1): R0I01_11500 [WOP20664.1]
CE4 (5): R0I01_05705 [WOP22927.1]; R0I01_09625 [WOP20322.1]; R0I01_05635 [WOP22913.1]; R0I01_16555 (PdaA) [WOP21527.1]; R0I01_13655 (PdaB) [WOP21028.1]
CE7 (1): R0I01_14460 [WOP21164.1]
CE8 (1): R0I01_03135 [WOP22459.1]
CE9 (1): R0I01_09855 (NagA) [WOP20360.1]
CE12 (1): R0I01_16685 [WOP21552.1]
CE14 (1): R0I01_03995 (Bshb1) [WOP22609.1]
CBM50 (7): R0I01_00640 [WOP22013.1]; R0I01_06435 [WOP23065.1]; R0I01_04300 [WOP22669.1]; R0I01_08030 [WOP23329.1]; R0I01_06295 (SafA) [WOP23038.1]; R0I01_18675 [WOP21892.1]; R0I01_04270 [WOP22664.1]
CBM50+CBM50 (2): R0I01_03355 [WOP22499.1]; R0I01_17355 [WOP21655.1]
CBM50+CBM50+CBM50+CBM50 (1): R0I01_03445 [WOP22515.1]
CBM50+CBM50+GH18 (1): R0I01_12820 (fragment) [WOP23712.1]
CBM63 (1): R0I01_04595 [WOP22724.1]